Arginine and proline metabolism in Staphylococcus roterodami
Subsystem of 2699836.3 (emmamglass/ProbioticsAndWomensHealth), a genome-scale metabolic model of Staphylococcus roterodami. It holds 35 reactions and 40 genes.
The model file names no subsystems; reactions are grouped by the subsystem or pathway that their identifiers have in BiGG, VMH, KEGG or MetaCyc, so a group may be only a fragment of its pathway.
Gene identifiers with a prefix, such as sau:SA0162, appear to be sequence matches in KEGG and can belong to other species.

- N4-Acetylaminobutanal + H2O + NAD <-> 4-Acetamidobutanoate + NADH + 2 H+ in the cytosol. N4-Acetylaminobutanal:NAD+ oxidoreductase (EC 1.2.1.3), encoded by sau:SA0162 or suh:SAMSHR1132_17650 or suh:SAMSHR1132_19450.
- 4-Aminobutanal + H2O + NADP <-> GABA + NADPH + 2 H+ in the cytosol. 4-Aminobutyraldehyde:NAD+ oxidoreductase (EC 1.2.1.3), encoded by sau:SA0162 or suh:SAMSHR1132_17650 or suh:SAMSHR1132_19450.
- H2O + NAD + 4-Aminobutanal <-> NADH + 2 H+ + GABA in the cytosol. 1-pyrroline dehydrogenase (EC 1.2.1.-, 1.2.1.19, 1.2.1.3), encoded by sau:SA0162 or suh:SAMSHR1132_17650 or suh:SAMSHR1132_19450.
- trans-4-Hydroxy-L-proline + NAD <-> 3-Hydroxy-L-1-pyrroline-5-carboxylate + NADH + 2 H+ in the cytosol. HPROa (EC 1.5.1.2), encoded by sar:SAR1579 or fpla:A4U99_07255.
- NADP + trans-4-Hydroxy-L-proline <-> NADPH + 2 H+ + 3-Hydroxy-L-1-pyrroline-5-carboxylate in the cytosol. L-hydroxyproline dehydrogenase (NADP) (EC 1.5.1.2), encoded by sar:SAR1579 or fpla:A4U99_07255.
- Putrescine + Acetyl-CoA -> N-Acetylputrescine + CoA + H+ in the cytosol. Acetyl-Coa:Putrescine N-Acetyltransferase (EC 2.3.1.57), encoded by bamn:BASU_0552 or tkr:C7K43_06980 or slr:L21SP2_2999 or ssp:SSP1903 or osi:DLJ48_06215.
- N-Acetyl-L-citrulline + H2O <-> Citrulline + Acetate in the cytosol. N-acetyl-L-citrulline amidohydrolase (EC 3.5.1.16), encoded by sauc:CA347_95.
- H2O + N-Acetylornithine <-> Acetate + Ornithine in the cytosol. 2-N-acetyl-L-ornithine amidohydrolase (EC 3.5.1.14, 3.5.1.16), encoded by sauc:CA347_95.
- N-Acetylornithine + L-Glutamate <-> Ornithine + N-Acetyl-L-glutamate in the cytosol. 2-N-acetyl-L-ornithine:L-glutamate N-acetyltransferase (EC 2.3.1.35), encoded by suh:SAMSHR1132_01560.
- 2-Oxoglutarate + Ornithine <-> L-Glutamate + L-Glutamate5-semialdehyde in the cytosol. L-Ornithine:2-oxo-acid aminotransferase (EC 2.6.1.13), encoded by suh:SAMSHR1132_01580 or sud:ST398NM01_0940.
- L-Glutamate5-semialdehyde + H2O + NAD <-> NADH + L-Glutamate + 2 H+ in the cytosol. L-Glutamate 5-semialdehyde:NAD+ oxidoreductase (EC 1.2.1.88, 1.5.1.12), encoded by suj:SAA6159_02450 or let:O77CONTIG1_03057.
- Acetyl-CoA + L-Glutamate -> CoA + H+ + N-Acetyl-L-glutamate in the cytosol. Amino-Acid N-Acetyltransferase (EC 2.3.1.1), encoded by suh:SAMSHR1132_01560 or rhoz:GXP67_11135.
- ATP + N-Acetyl-L-glutamate <-> ADP + n-acetylglutamyl-phosphate in the cytosol. ACETYLGLUTKIN-RXN (EC 2.7.2.8), encoded by suh:SAMSHR1132_01550.
- n-acetylglutamyl-phosphate + NADPH + H+ <-> 2-Acetamido-5-oxopentanoate + NADP + Phosphate in the cytosol. N-Acetyl-G-Glutamyl-Phosphate Reductase, Irreversible, Mitochondrial (EC 1.2.1.38), encoded by suh:SAMSHR1132_01570 or sauc:CA347_96.
- (2S,4R)-2-amino-4-hydroxypentanedioate + 2-Oxoglutarate <-> (2R)-2-hydroxy-4-oxopentanedioate + L-Glutamate in the cytosol. L-erythro-4-Hydroxyglutamate:2-oxoglutarate aminotransferase (EC 2.6.1.1, 2.6.1.23), encoded by got:AXE85_04365.
- Ornithine -> L-Proline + NH3 in the cytosol. L-Ornithine Ammonia-Lyase (Cyclizing; L-Proline-Forming) (EC 4.3.1.12), encoded by car:cauri_1343.
- L-Proline + NADP <-> NADPH + 2 H+ + 1-Pyrroline-5-carboxylate in the cytosol. 1-pyrroline-5-carboxylate reductase (EC 1.5.1.2), encoded by sar:SAR1579 or fpla:A4U99_07255.
- NAD + L-Proline <-> NADH + 2 H+ + 1-Pyrroline-5-carboxylate in the cytosol. 1-pyrroline-5-carboxylate reductase (EC 1.5.1.2), encoded by sar:SAR1579 or fpla:A4U99_07255.
- L-Proline -> D-Proline in the cytosol. Proline Racemase (EC 5.1.1.4), encoded by hdi:HDIA_0807.
- H2O + L-Arginine <-> Ornithine + Urea in the cytosol. ARGINASE-RXN (EC 3.5.3.1), encoded by suh:SAMSHR1132_19960.
- Ornithine + Carbamoylphosphate -> Phosphate + H+ + Citrulline in the cytosol. Carbamoyl-phosphate:L-ornithine carbamoyltransferase (EC 2.1.3.3), encoded by suh:SAMSHR1132_24580 or sau:SA1012.
- 2 N-(omega)-Hydroxyarginine + NADPH + 2 O2 <-> 2 H2O + NADP + H+ + 2 Citrulline + 2 NO in the cytosol. N-(omega)-Hydroxyarginine,NADPH:oxygen oxidoreductase(nitric-oxide-forming) (EC 1.14.13.165, 1.14.13.39), encoded by toq:HCG51_05865.
- ATP + Urea + H2CO3 <-> ADP + Phosphate + H+ + Allophanate in the cytosol. Urea:carbon-dioxide ligase (ADP-forming) (EC 6.3.4.6), encoded by vbr:A6E01_13620.
- Allophanate + H2O + 3 H+ -> 2 CO2 + 2 NH3 in the cytosol. Urea-1-carboxylate amidohydrolase (EC 3.5.1.54), encoded by acb:A1S_1269 or ndp:E2C04_14660 or rle:pRL100433.
- 3 NADPH + 4 O2 + 2 L-Arginine + H+ -> 2 NO + 4 H2O + 3 NADP + 2 Citrulline in the cytosol. L-Arginine,NADPH:oxygen oxidoreductase (nitric-oxide-forming) (EC 1.14.13.39), encoded by toq:HCG51_05865.
- NADPH + O2 + L-Arginine + H+ -> H2O + NADP + N-(omega)-Hydroxyarginine in the cytosol. L-Arginine,Nadph:Oxygen Oxidoreductase (N-(Omega)-Hydroxyarginine-Forming) (EC 1.14.13.39), encoded by toq:HCG51_05865.
- 4-Guanidinobutanamide + H2O -> 4-Guanidinobutanoate + NH3 in the cytosol. 4-Guanidinobutanamide amidohydrolase (EC 3.5.1.4), encoded by vei:Veis_0353 or lagg:B0E33_10030.
- Creatinine + H2O <-> Creatine in the cytosol. Creatinine amidohydrolase (EC 3.5.2.10), encoded by crs:FQB35_12790.
- gamma-L-Glutamylputrescine + H2O + O2 -> gamma-glutamyl-gamma-butyraldehyde + NH3 + H2O2 in the cytosol. rxn05124 (EC 1.4.3.-, 1.4.3.M3), encoded by bac:BamMC406_5161.
- H2O + H+ + Creatinine <-> N-Methylhydantoin + NH3 in the cytosol. Creatinine iminohydrolase (EC 3.5.4.1, 3.5.4.21), encoded by sfa:Sfla_2548.
- L-Arginine + H+ <-> Agmatine + CO2 in the cytosol. ARGDC (EC 4.1.1.19), encoded by spor:SporoP33_09465.
- D-Aspartate + 4-Hydroxy-2-oxoglutarate <-> Oxaloacetate + 4-Hydroxy-L-glutamate in the cytosol. D-Aspartate:2-oxoglutarate aminotransferase (EC 2.6.1.21), encoded by suh:SAMSHR1132_16000.
- 4-Hydroxy-L-glutamate + NADH + 2 H+ <-> L-4-Hydroxyglutamatesemialdehyde + H2O + NAD in the cytosol. L-erythro-4-Hydroxyglutamate:NAD+ oxidoreductase (EC 1.5.1.12, 1.5.99.8), encoded by suj:SAA6159_02450 or let:O77CONTIG1_03057.
- ATP + L-Arginine <-> Phosphoarginine + ADP + H+ in the cytosol. Atp:L-Arginine Nomega-Phosphotransferase (EC 2.7.3.3), encoded by alp:LPB137_00180.
- H2O + L-Arginine -> NH3 + Citrulline in the cytosol. ARGININE-DEIMINASE-RXN (EC 3.5.3.6), encoded by suh:SAMSHR1132_24590.